Organism: Vreelandella aquamarina. Proteins placed by automatic annotation (unreviewed entries).

Member: UDP-N-acetylglucosamine diphosphorylase (EC 2.7.7.23); glucosamine-1-phosphate N-acetyltransferase (EC 2.3.1.157). Genes: glmU (HMEPL2_23940, A0A0D7UZS3)
  N-acetyl-alpha-D-glucosamine 1-phosphate + UTP + H(+) = UDP-N-acetyl-alpha-D-glucosamine + diphosphate [RHEA:13509]
  alpha-D-glucosamine 1-phosphate + acetyl-CoA = N-acetyl-alpha-D-glucosamine 1-phosphate + CoA + H(+) [RHEA:13725]
Member: UDP-3-O-(3-hydroxymyristoyl)glucosamine N-acyltransferase (EC 2.3.1.191). Genes: lpxD (HMEPL2_30500, A0A1H8L0Z7)
  a UDP-3-O-[(3R)-3-hydroxyacyl]-alpha-D-glucosamine + a (3R)-hydroxyacyl-[ACP] = a UDP-2-N,3-O-bis[(3R)-3-hydroxyacyl]-alpha-D-glucosamine + holo-[ACP] + H(+) [RHEA:53836]
Member: lipid-A-disaccharide synthase (EC 2.4.1.182). Genes: lpxB (HMEPL2_30530, A0A6F8XEU5)
  a lipid X + a UDP-2-N,3-O-bis[(3R)-3-hydroxyacyl]-alpha-D-glucosamine = a lipid A disaccharide + UDP + H(+) [RHEA:67828]

Pathway: LPS lipid A biosynthesis (bacterial outer membrane biogenesis) in Vreelandella aquamarina.
